RNA processing > organelle machinery > ribonuclease activities > exoribonuclease (ERIL)
Schrenkiella parvula, MapMan bin assignment (PLAZA 5.0)

Identifier: 16.11.1.6
Parent bin: RNA processing > organelle machinery > ribonuclease activities

Genes assigned to this bin (1):
- Sp3g13350
